GMP biosynthesis in Erinaceus europaeus

Class: Purine metabolism. Proteins placed by automatic annotation (unreviewed entries).

Sub-pathway: GMP from XMP (L-Gln route)
Step 1 of 1: GMP synthase (glutamine-hydrolyzing) (EC 6.3.5.2). Genes: GMPS (A0A1S2ZLA6)
  XMP + L-glutamine + ATP + H2O = GMP + L-glutamate + AMP + diphosphate + 2 H(+) [RHEA:11680]
